2021364.4 (emmamglass/Gardnerella_Pangenome): Purine metabolism
Organism: Bifidobacteriaceae bacterium N170
71 reactions and 75 genes.
The model file names no subsystems; reactions are grouped by the subsystem or pathway that their identifiers have in BiGG, VMH, KEGG or MetaCyc, so a group may be only a fragment of its pathway.
The model names genes by KEGG entries, such as prag:EKN56_03970. These are probably homologs, not this organism's own genes.

1. Amp Phosphoribohydrolase (rxn15018_c), EC 3.2.2.4
   H2O + AMP ⇌ alpha-D-Ribose 5-phosphate + Adenine  (cytosol)
   Genes: prag:EKN56_03970

2. N-Ribosyladenine Ribohydrolase (rxn37586_c), EC 3.2.2.1, 3.2.2.7
   H2O + Adenosine ⇌ Adenine + beta-D-Ribofuranose  (cytosol)
   Genes: gvg:HMPREF0421_21146 or gva:HMPREF0424_0577 or gva:HMPREF0424_1044 or bbv:HMPREF9228_1466

3. ADENPRIBOSYLTRAN-RXN (rxn38024_c), EC 2.4.2.7, 2.4.2.8
   PRPP + Adenine → PPi + AMP + H+  (cytosol)
   Genes: gvg:HMPREF0421_20854 or psl:Psta_3613 or syf:Synpcc7942_2454 or gvg:HMPREF0421_20441

4. Inosinase (rxn37600_c), EC 3.2.2.1, 3.2.2.2
   H2O + Inosine ⇌ HYXN + beta-D-Ribofuranose  (cytosol)
   Genes: gvg:HMPREF0421_21146 or gva:HMPREF0424_0577 or gva:HMPREF0424_1044 or bbv:HMPREF9228_1466

5. Hypoxanthine Phosphoribosyltransferase (rxn32969_c), EC 2.4.2.8
   PRPP + HYXN → PPi + H+ + IMP  (cytosol)
   Genes: gvg:HMPREF0421_20441

6. 5'-AMP nucleotidase (rxn30907_c), EC 3.1.3.5, 3.1.3.99
   IMP + H2O ⇌ Inosine + Phosphate  (cytosol)
   Genes: bih:BIP78_1623 or nmk:CHR53_23625

7. IMP dehydrogenase (rxn27944_c), EC 1.1.1.205
   H2O + NAD + IMP ⇌ NADH + H+ + XMP  (cytosol)
   Genes: gvg:HMPREF0421_20943 or gvh:HMPREF9231_0768 or bed:BTURN675_524

8. Xanthosine 5'-Phosphate Phosphohydrolase (rxn33762_c), EC 3.1.3.5
   XMP + H2O → Xanthosine + Phosphate  (cytosol)
   Genes: bih:BIP78_1623 or nmk:CHR53_23625

9. RXN0-363 (rxn32246_c), EC 3.2.2.1, 3.2.2.8
   H2O + Xanthosine ⇌ D-Ribose + XAN  (cytosol)
   Genes: gvg:HMPREF0421_21146 or gva:HMPREF0424_0577 or gva:HMPREF0424_1044 or bbv:HMPREF9228_1466

10. Xmp:Pyrophosphate Phosphoribosyltransferase (rxn33365_c), EC 2.4.2.22, 2.4.2.8
   PRPP + XAN → PPi + H+ + XMP  (cytosol)
   Genes: gvh:HMPREF9231_0433 or gvg:HMPREF0421_20441

11. Gmp Synthetase (rxn27919_c), EC 6.3.4.1, 6.3.5.2
   ATP + NH3 + XMP → PPi + AMP + 3 H+ + GMP  (cytosol)
   Genes: gvh:HMPREF9231_0973

12. 5'-AMP nucleotidase (rxn30908_c), EC 3.1.3.5
   GMP + H2O ⇌ Guanosine + Phosphate  (cytosol)
   Genes: bih:BIP78_1623 or nmk:CHR53_23625

13. Guanosine ribohydrolase (rxn15229_c), EC 3.2.2.1
   H2O + Guanosine ⇌ Guanine + beta-D-Ribofuranose  (cytosol)
   Genes: gvg:HMPREF0421_21146 or gva:HMPREF0424_0577 or gva:HMPREF0424_1044 or bbv:HMPREF9228_1466

14. Diphosphate 5-Phospho-Alpha-D-Ribosyltransferase (rxn32386_c), EC 2.4.2.22, 2.4.2.7, 2.4.2.8
   PRPP + Guanine → PPi + H+ + GMP  (cytosol)
   Genes: gvg:HMPREF0421_20854 or gvh:HMPREF9231_0433 or psl:Psta_3613 or syf:Synpcc7942_2454 or gvg:HMPREF0421_20441

15. Guanylate Kinase (rxn32176_c), EC 2.7.4.8
   ATP + H+ + GMP ⇌ ADP + GDP  (cytosol)
   Genes: gvg:HMPREF0421_20760

16. GMP synthase (rxn38134_c), EC 6.3.5.2
   H2O + ATP + L-Glutamine + XMP → PPi + AMP + L-Glutamate + 3 H+ + GMP  (cytosol)
   Genes: gvh:HMPREF9231_0973

17. ADENYLOSUCCINATE-SYNTHASE-RXN (rxn27686_c), EC 6.3.4.4
   GTP + L-Aspartate + IMP → Phosphate + GDP + 2 H+ + Adenylosuccinate  (cytosol)
   Genes: gvh:HMPREF9231_1337

18. 6-N-(1,2-dicarboxyethyl)AMP AMP-lyase (rxn27708_c), EC 4.3.2.2
   Adenylosuccinate ⇌ AMP + Fumarate  (cytosol)
   Genes: gvh:HMPREF9231_0908

19. 6-N-(1,2-Dicarboxyethyl)Amp Amp-Lyase (rxn35698_c), EC 4.3.2.2
   SAICAR ⇌ Fumarate + AICAR  (cytosol)
   Genes: gvh:HMPREF9231_0908

20. 10-Formyltetrahydrofolate:5'-phosphoribosyl-5-amino-4- (rxn27692_c), EC 2.1.2.3
   10-Formyltetrahydrofolate + AICAR ⇌ FAICAR + Tetrahydrofolate  (cytosol)
   Genes: gvh:HMPREF9231_0718

21. Phosphoribosylglycinamide Formyltransferase (rxn32750_c), EC 2.1.2.2
   10-Formyltetrahydrofolate + GAR ⇌ H+ + Tetrahydrofolate + N-Formyl-GAR  (cytosol)
   Genes: gvg:HMPREF0421_20872

22. Phosphoribosylformylglycinamidine Synthase (rxn32174_c), EC 6.3.5.3
   N-Formyl-GAR + H2O + ATP + L-Glutamine → ADP + Phosphate + L-Glutamate + H+ + 5'-Phosphoribosylformylglycinamidine  (cytosol)
   Genes: gvh:HMPREF9231_0694 or gvg:HMPREF0421_20874

23. Phosphoribosylformylglycinamidine Cyclo-Ligase (rxn32851_c), EC 6.3.3.1
   5'-Phosphoribosylformylglycinamidine + ATP ⇌ AIR + ADP + Phosphate + H+  (cytosol)
   Genes: gva:HMPREF0424_1033 or clt:CM240_2724 or erm:EYR00_11420

24. 5-Amino-1-(5-Phospho-D-Ribosyl)Imidazole:Carbon-Dioxide Ligase (Adp-Forming) (rxn05114_c), EC 6.3.4.18
   ATP + H2CO3 + AIR → 5-phosphoribosyl-5-carboxyaminoimidazole + ADP + Phosphate + 2 H+  (cytosol)
   Genes: gvg:HMPREF0421_20882

25. IMP 1,2-hydrolase (decyclizing) (rxn30710_c), EC 2.1.2.3, 3.5.4.10
   FAICAR → H2O + IMP  (cytosol)
   Genes: gvh:HMPREF9231_0718

26. 5'-Inosinate phosphoribohydrolase (rxn00833_c), EC 3.2.2.12
   H2O + IMP ⇌ HYXN + ribose-5-phosphate  (cytosol)

27. 5'-Nucleotidase (rxn31973_c), EC 3.1.3.5
   H2O + AMP → Adenosine + Phosphate  (cytosol)
   Genes: bih:BIP78_1623 or nmk:CHR53_23625

28. 2'-Deoxyadenosine 5'-monophosphate phosphohydrolase (rxn33474_c), EC 3.1.3.5
   dAMP + H2O → Deoxyadenosine + Phosphate  (cytosol)
   Genes: bih:BIP78_1623 or nmk:CHR53_23625

29. Sulfate Adenylyltransferase (rxn33490_c), EC 2.7.7.4
   PPi + APS → Sulfate + ATP  (cytosol)
   Genes: azt:TSH58p_03810 or abq:ABAZ39_06030 or rpd:RPD_1153 or gak:X907_0578 or rpe:RPE_1761 or pmob:HG718_01310

30. Adenylylsulfate Kinase (rxn27688_c), EC 2.7.1.25
   ATP + APS ⇌ 3-phosphoadenylylsulfate + ADP + H+  (cytosol)
   Genes: azt:TSH58p_03810 or abq:ABAZ39_06030 or rpd:RPD_1153 or gak:X907_0578 or rpe:RPE_1761 or pmob:HG718_01310

31. 5-carboxyamino-1-(5-phospho-D-ribosyl)imidazole carboxymutase (rxn05115_c), EC 5.4.99.18
   5'-Phosphoribosyl-4-carboxy-5-aminoimidazole → 5-phosphoribosyl-5-carboxyaminoimidazole + H+  (cytosol)
   Genes: gvg:HMPREF0421_20883

32. Adenylate Cyclase, Nucleus (rxn35429_c), EC 4.6.1.1
   ATP → cAMP + PPi + H+  (cytosol)
   Genes: aba:Acid345_2395 or ter:Tery_3412 or arp:NIES39_A07050 or lfs:HFV01_24045

33. Guanylate Cyclase, Nucleus (rxn35443_c), EC 4.6.1.1, 4.6.1.2
   GTP → cGMP + PPi + H+  (cytosol)
   Genes: aba:Acid345_2395 or ter:Tery_3412 or arp:NIES39_A07050 or lfs:HFV01_24045

34. Deoxyadenosine 5'-Triphosphate:Dna Deoxynucleotidyltransferase (Dna-Directed) (rxn05816_c), EC 2.7.7.7
   PPi → dATP  (cytosol)
   Genes: sphd:HY78_02190 or gvg:HMPREF0421_20519 or gvg:HMPREF0421_20270 or gvg:HMPREF0421_20044 or gvg:HMPREF0421_20562 or gvg:HMPREF0421_21184 or hho:HydHO_0530 or sti:Sthe_0940 or gvh:HMPREF9231_0991 or gvh:HMPREF9231_0002 or gvh:HMPREF9231_0826

35. dATP:pyruvate 2-O-phosphotransferase (rxn35439_c), EC 2.7.1.40
   Phosphoenolpyruvate + H+ + dADP ⇌ Pyruvate + dATP  (cytosol)
   Genes: gvg:HMPREF0421_20976

36. GTP:pyruvate 2-O-phosphotransferase (rxn35442_c), EC 2.7.1.40
   GDP + Phosphoenolpyruvate + H+ ⇌ Pyruvate + GTP  (cytosol)
   Genes: gvg:HMPREF0421_20976

37. dATP:pyruvate O2-phosphotransferase (rxn35430_c), EC 2.7.1.40
   Phosphoenolpyruvate + H+ + dGDP ⇌ Pyruvate + dGTP  (cytosol)
   Genes: gvg:HMPREF0421_20976

38. 2'-Deoxyguanosine 5'-triphosphate diphosphohydrolase (rxn32974_c), EC 3.6.1.-, 3.6.1.19
   H2O + dGTP → PPi + 2 H+ + dGMP  (cytosol)
   Genes: gvh:HMPREF9231_1158 or cst:CLOST_0588

39. 2'-Deoxyguanosine 5'-monophosphate phosphohydrolase (rxn32378_c), EC 3.1.3.5
   dGMP + H2O → Deoxyguanosine + Phosphate  (cytosol)
   Genes: bih:BIP78_1623 or nmk:CHR53_23625

40. dGTP triphosphohydrolase (rxn01352_c), EC 3.1.5.1
   H2O + dGTP ⇌ Triphosphate + Deoxyguanosine + H+  (cytosol)
   Genes: gvg:HMPREF0421_20910

41. Dgmp Phosphotransferase (rxn32939_c), EC 2.7.4.12, 2.7.4.8
   ATP + H+ + dGMP ⇌ ADP + dGDP  (cytosol)
   Genes: gvg:HMPREF0421_20760

42. 2'-Deoxyguanosine 5'-diphosphate:oxidized-thioredoxin (rxn30429_c), EC 1.17.4.1
   GDP + trdrd ⇌ dGDP + H2O + trdox  (cytosol)
   Genes: mev:Metev_0772 or gva:HMPREF0424_0176 or jpo:G7058_09485 or gvg:HMPREF0421_21332

43. 2'-Deoxyadenosine 5'-diphosphate:oxidized-thioredoxin (rxn30428_c), EC 1.17.4.1
   ADP + trdrd ⇌ H2O + dADP + trdox  (cytosol)
   Genes: mev:Metev_0772 or gva:HMPREF0424_0176 or jpo:G7058_09485 or gvg:HMPREF0421_21332

44. Atp:Damp Phosphotransferase (rxn32473_c), EC 2.7.4.11, 2.7.4.3
   ATP + H+ + dAMP ⇌ dADP + ADP  (cytosol)
   Genes: gvg:HMPREF0421_21262

45. Deoxyguanosine 5'-Triphosphate:Dna Deoxynucleotidyltransferase (Dna-Directed) (rxn05817_c), EC 2.7.7.7
   PPi → dGTP  (cytosol)
   Genes: sphd:HY78_02190 or gvg:HMPREF0421_20519 or gvg:HMPREF0421_20270 or gvg:HMPREF0421_20044 or gvg:HMPREF0421_20562 or gvg:HMPREF0421_21184 or hho:HydHO_0530 or sti:Sthe_0940 or gvh:HMPREF9231_0991 or gvh:HMPREF9231_0002 or gvh:HMPREF9231_0826

46. 2'-Deoxyinosine-5'-triphosphate pyrophosphohydrolase (rxn02518_c), EC 3.6.1.-, 3.6.1.19
   dITP + H2O → dIMP + PPi + 2 H+  (cytosol)
   Genes: gvh:HMPREF9231_1158 or cst:CLOST_0588

47. GTP diphosphohydrolase (diphosphate-forming) (rxn33568_c), EC 3.6.1.19, 3.6.1.8
   H2O + GTP → PPi + 2 H+ + GMP  (cytosol)
   Genes: gvh:HMPREF9231_1158 or cst:CLOST_0588

48. Inosine 5'-triphosphate pyrophosphohydrolase (rxn32148_c), EC 3.6.1.-, 3.6.1.19, 3.6.1.8
   ITP + H2O → PPi + 2 H+ + IMP  (cytosol)
   Genes: gvh:HMPREF9231_1158 or cst:CLOST_0588

49. Adenylokinase (rxn27685_c), EC 2.7.4.3
   ATP + AMP + H+ ⇌ 2 ADP  (cytosol)
   Genes: gvg:HMPREF0421_21262

50. 3.6.4.9-RXN (rxn38233_c), EC 3.6.1.15, 3.6.1.3, 3.6.1.5
   H2O + ATP → ADP + Phosphate + H+  (cytosol)
   Genes: sta:STHERM_c14920 or cmq:B840_02390 or cki:Calkr_2296

51. AMP polynucleotidylexotransferase (rxn38266_c), EC 2.7.7.19, 2.7.7.48, 2.7.7.6
   PPi → ATP  (cytosol)
   Genes: gvg:HMPREF0421_21208 or gvg:HMPREF0421_21209 or gvg:HMPREF0421_21258 or gvh:HMPREF9231_0803

52. Gtp:Rna Guanylyltransferase (Dna-Directed) (rxn05846_c), EC 2.7.7.48, 2.7.7.6
   PPi → GTP  (cytosol)
   Genes: gvg:HMPREF0421_21208 or gvg:HMPREF0421_21209 or gvg:HMPREF0421_21258 or gvh:HMPREF9231_0803

53. Phosphoribosylaminoimidazole-Succinocarboxamide Synthetase (rxn37546_c), EC 6.3.2.6
   ATP + L-Aspartate + 5'-Phosphoribosyl-4-carboxy-5-aminoimidazole → SAICAR + ADP + Phosphate + 2 H+  (cytosol)
   Genes: gvh:HMPREF9231_0695

54. 1-(5'-Phosphoribosyl)-5-Amino-4-Imidazolecarboxamide:Pyrophosphate Phosphoribosyltransferase (rxn03039_c), EC 2.4.2.7
   5-Amino-4-imidazolecarboxyamide + PRPP → AICAR + PPi + H+  (cytosol)
   Genes: gvg:HMPREF0421_20854 or psl:Psta_3613 or syf:Synpcc7942_2454

55. Gtp Diphosphokinase (rxn33193_c), EC 2.7.6.5
   ATP + GTP ⇌ AMP + 2 H+ + Guanosine 5'-triphosphate,3'-diphosphate  (cytosol)
   Genes: gvg:HMPREF0421_21112 or gvh:HMPREF9231_0928

56. Guanosine-5'-Triphosphate,3'-Diphosphate Pyrophosphatase (rxn33412_c), EC 3.6.1.11, 3.6.1.40
   Guanosine 5'-triphosphate,3'-diphosphate + H2O → Guanosine 3',5'-bis(diphosphate) + Phosphate + H+  (cytosol)
   Genes: gvg:HMPREF0421_20721

57. Guanosine-3',5'-bis(diphosphate) 3'-pyrophosphohydrolase (rxn33062_c), EC 3.1.7.2
   H2O + Guanosine 3',5'-bis(diphosphate) → PPi + GDP  (cytosol)
   Genes: gvh:HMPREF9231_0928

58. P1,P4-Bis(5'-nucleosyl)-tetraphosphate nucleotidohydrolase (rxn02020_c), EC 3.6.1.17
   XppppX + H2O → H+ + XMP + XTP  (cytosol)
   Genes: pas:Pars_2202

59. XTP pyrophosphohydrolase (rxn01962_c), EC 3.6.1.-, 3.6.1.19, 3.6.1.66
   XTP + H2O → PPi + 2 H+ + XMP  (cytosol)
   Genes: gvh:HMPREF9231_1158 or cst:CLOST_0588

60. Bis(5'-Nucleosyl)-Tetraphosphatase (Asymmetrical) (rxn32324_c), EC 3.6.1.17
   GppppG + H2O → GTP + H+ + GMP  (cytosol)
   Genes: pas:Pars_2202

61. Glutamine Ribosylpyrophosphate 5-Phosphate Amidotransferase (rxn28100_c), EC 2.4.2.14
   H2O + L-Glutamine + PRPP → PPi + L-Glutamate + H+ + 5-Phosphoribosylamine  (cytosol)
   Genes: gva:HMPREF0424_1032 or gvg:HMPREF0421_20875

62. Phosphoribosylglycinamide Synthetase (rxn27916_c), EC 6.3.4.13
   5-Phosphoribosylamine + ATP + Glycine → GAR + ADP + Phosphate + H+  (cytosol)
   Genes: gvg:HMPREF0421_20877

63. APS:ATP adenylyltransferase (rxn35431_c), EC 2.7.7.53
   ATP + APS → Sulfate + H+ + AppppA  (cytosol)
   Genes: sta:STHERM_c10710

64. P1,P4-Bis(5'-Adenosyl)-Tetraphosphate Adenylohydrolase (rxn00133_c), EC 3.6.1.17, 3.6.1.61
   AppppA + H2O ⇌ ATP + AMP + H+  (cytosol)
   Genes: pas:Pars_2202

65. ADP:ATP adenylyltransferase (rxn35428_c), EC 2.7.7.53
   ATP + ADP → Phosphate + H+ + AppppA  (cytosol)
   Genes: sta:STHERM_c10710

66. Polyribonucleotide:Phosphate Guanylyltransferase (rxn05844_c), EC 2.7.7.8
   Phosphate → GDP  (cytosol)
   Genes: gvg:HMPREF0421_20335

67. Polyribonucleotide:Phosphate Adenylyltransferase (rxn05842_c), EC 2.7.7.8
   Phosphate → ADP  (cytosol)
   Genes: gvg:HMPREF0421_20335

68. 2',3'-Cyclic GMP 3'-nucleotidohydrolase (rxn19339_c), EC 3.1.4.16
   2',3'-Cyclic GMP + H2O ⇌ Gp + H+  (cytosol)
   Genes: nmk:CHR53_23625

69. 3'-nucleotidase (GMP) (rxn17765_c), EC 3.1.3.6
   H2O + Gp → Phosphate + Guanosine  (cytosol)
   Genes: nmk:CHR53_23625

70. 2',3'-Cyclic AMP 3'-nucleotidohydrolase (rxn19338_c), EC 3.1.4.16
   2',3'-Cyclic AMP + H2O ⇌ 3'-AMP + H+  (cytosol)
   Genes: nmk:CHR53_23625

71. 3'-Adenosine monophosphate phosphohydrolase (rxn17763_c), EC 3.1.3.6
   H2O + 3'-AMP → Phosphate + Adenosine  (cytosol)
   Genes: nmk:CHR53_23625